Phospholipid biosynthesis in Thalassovita gelatinovora NEB572

Genome GCF_012295595.1 (Alphaproteobacteria); 5 of 8 orthologous groups present.

- PlsB, Glycerol-3-phosphate O-acyltransferase (COG2937; EC 2.3.1.15): HFZ77_RS08325 (WP_058262871.1, 452 aa)
  sn-glycerol 3-phosphate + an acyl-CoA = a 1-acyl-sn-glycero-3-phosphate + CoA
- PlsC, 1-acyl-sn-glycerol-3-phosphate acyltransferase (COG0204; EC 2.3.1.51): HFZ77_RS01710 (WP_058260944.1, 270 aa), HFZ77_RS08490 (WP_058262903.1, 246 aa)
  a 1-acyl-sn-glycero-3-phosphate + an acyl-CoA = a 1,2-diacyl-sn-glycero-3-phosphate + CoA
- CdsA, CDP-diglyceride synthetase (COG0575; EC 2.7.7.41): HFZ77_RS00315 (WP_058264352.1, 262 aa)
  a 1,2-diacyl-sn-glycero-3-phosphate + CTP + H(+) = a CDP-1,2-diacyl-sn-glycerol + diphosphate
- PgsA, Phosphatidylglycerophosphate synthase (COG0558; EC 2.7.8.5): HFZ77_RS08885 (WP_058262973.1, 220 aa)
  a CDP-1,2-diacyl-sn-glycerol + sn-glycerol 3-phosphate = a 1,2-diacyl-sn-glycero-3-phospho-(1'-sn-glycero-3'-phosphate) + CMP + H(+)
- PgpA, Phosphatidylglycerophosphatase A (COG1267; EC 3.1.3.27): HFZ77_RS01915 (WP_058260982.1, 163 aa)
  a 1,2-diacyl-sn-glycero-3-phospho-(1'-sn-glycero-3'-phosphate) + H2O = a 1,2-diacyl-sn-glycero-3-phospho-(1'-sn-glycerol) + phosphate
Not found in this genome: Cls (COG1502), Psd (COG0688), PgpB (COG0671)
